Gut microbiome atlas model msp_1391: Drug metabolism - other enzymes
Organism: unclassified Phascolarctobacterium (metagenomic species pangenome msp_1391)
10 reactions.
The model file names no subsystems; reactions are grouped by the subsystem or pathway that their identifiers have in BiGG, VMH, KEGG or MetaCyc, so a group may be only a fragment of its pathway.

1. alpha-fluoro-beta-ureidopropionic acid amidohydrolase (rxn11756), EC 3.5.1.6
   H2O + 2 H+ + 2-Fluoro-3-ureidopropionic acid -> CO2 + NH3 + alpha-Fluoro-beta-alanine  (cytosol)

2. 5-fluorouridine monophosphate:diphosphate (rxn11759), EC 2.4.2.10
   PRPP + 5-FU -> PPi + 5-Fluorouridine monophosphate  (cytosol)

3. ATP:5-fluorouridine 5'-phosphotransferase (rxn11760), EC 2.7.1.48
   ATP + 5-Fluorouridine <-> ADP + 5-Fluorouridine monophosphate  (cytosol)

4. 6-thioinosine 5'-monophosphate:diphosphate (rxn11765), EC 2.4.2.8
   PRPP + Mercaptopurine <-> PPi + 6-Thioinosine 5'-monophosphate  (cytosol)

5. 6-thioinosine 5'-monophosphate:NAD+ oxidoreductase (rxn11768), EC 1.1.1.205
   H2O + NAD + 6-Thioinosine 5'-monophosphate <-> NADH + H+ + 6-Thioxanthine 5'-monophosphate  (cytosol)

6. 6-methylthiopurine 5'-monophosphate ribonucleotide:diphosphate (rxn11766), EC 2.4.2.8
   PRPP + 6-Methylmercaptopurine -> PPi + 6-Methylthioinosine-5'-monophosphate  (cytosol)

7. 6-thioguanosine monophosphate:diphosphate (rxn11773), EC 2.4.2.8
   PRPP + Thioguanine <-> PPi + 6-Thioguanosine monophosphate  (cytosol)

8. 6-thioxanthine 5'-monophosphate:L-glutamine amido-ligase (rxn11772), EC 6.3.5.2
   PPi + AMP + L-Glutamate + H+ + 6-Thioguanosine monophosphate -> H2O + ATP + L-Glutamine + 6-Thioxanthine 5'-monophosphate  (cytosol)

9. acetyl-CoA: isoniazid N-acetyltransferase (rxn11776), EC 2.3.1.5
   Acetyl-CoA + Isoniazid -> CoA + N-Acetylisoniazid  (cytosol)

10. acetyl-CoA:acetylhydrazine N-acetyltransferase (rxn11778), EC 2.3.1.5
   Acetyl-CoA + Acetylhydrazine -> CoA + Diacetylhydrazine  (cytosol)